Organism: Echinochloa crus-galli

Inferred computationally, by protein orthology, from the curated rice pathway; names of forms and residue numbers follow that pathway's proteins.

Steps:

1. Binding of IPA1 and TBA1
Inputs: Homologues of IPA1 (SPL14)
Outputs: TB1:IPA1 (SPL14)
Location: nucleoplasm
Where:
  Homologues of IPA1 (SPL14) = any of scaffold134.204, scaffold26.159, scaffold24.329
  TB1:IPA1 (SPL14) = complex of Homologues of IPA1 (SPL14)

Members (3): scaffold134.204, scaffold24.329, scaffold26.159

These steps make up the pathway: Underwater shoot and internode elongation
Plant Reactome R-ECG-9030908; GO: response to water (GO:0009415)

Part of: Response to submergence